Organism: Chlamydomonas reinhardtii
Source: MapMan bin assignment (PLAZA 5.0)

Genes assigned to this bin (1):
- CHLRE_02g108850v5 (uncharacterized protein)

MapMan bin: Protein biosynthesis > organelle machinery > plastidial ribosome > large ribosomal subunit proteome > component psRPL17
Identifier: 17.7.2.1.15
Parent bin: Protein biosynthesis > organelle machinery > plastidial ribosome > large ribosomal subunit proteome
